Organism: Actinidia chinensis
Source: MapMan bin assignment (PLAZA 5.0)

Component PnsB1/NDF1 (2):
Actinidia18248, Actinidia25480

Component PnsB2/NDF2 (2):
Actinidia30555 Actinidia22086

Component PnsB3/NDF4 (1):
Actinidia21697

Component PnsB4/NDF6 (1):
Actinidia04879

Component PnsB5/NDH18 (1):
Actinidia40098

MapMan bin: Photosynthesis > photophosphorylation > chlororespiration > NADH dehydrogenase-like (NDH) complex > subcomplex B
Identifier: 1.1.8.1.3
Parent bin: Photosynthesis > photophosphorylation > chlororespiration > NADH dehydrogenase-like (NDH) complex
Child terms with annotated genes: Photosynthesis > photophosphorylation > chlororespiration > NADH dehydrogenase-like (NDH) complex > subcomplex B > component PnsB1/NDF1 (2); Photosynthesis > photophosphorylation > chlororespiration > NADH dehydrogenase-like (NDH) complex > subcomplex B > component PnsB2/NDF2 (2); Photosynthesis > photophosphorylation > chlororespiration > NADH dehydrogenase-like (NDH) complex > subcomplex B > component PnsB3/NDF4 (1); Photosynthesis > photophosphorylation > chlororespiration > NADH dehydrogenase-like (NDH) complex > subcomplex B > component PnsB4/NDF6 (1); Photosynthesis > photophosphorylation > chlororespiration > NADH dehydrogenase-like (NDH) complex > subcomplex B > component PnsB5/NDH18 (1)
